Predicted complex C8orf58-CFAP68-CGB2-DEFB104A and others
Organism: Homo sapiens
Complex Portal accession: CPX-16909

Components:
PAX4 (Paired box protein Pax-4, UniProt O43316)
PITRM1 (Presequence protease, mitochondrial, UniProt Q5JRX3)
CGB2 (Choriogonadotropin subunit beta variant 2, UniProt Q6NT52)
C8orf58 (Uncharacterized protein C8orf58, UniProt Q8NAV2)
DEFB104A (Beta-defensin 104, UniProt Q8WTQ1)
P2RY11 (P2Y purinoceptor 11, UniProt Q96G91)
TEKT3 (Tektin-3, UniProt Q9BXF9)
CFAP68 (Cilia- and flagella-associated protein 68, UniProt Q9H5F2)

hu.MAP: huMAP3_11170.1
Evidence: machine learning method evidence used in automatic assertion (ECO:0008004)